Organism: Novosphingobium chloroacetimidivorans. Proteins placed by automatic annotation (unreviewed entries).

Sub-pathway: 2-dehydro-3-deoxy-D-gluconate from pectin
Step 4 of 5: 5-dehydro-4-deoxy-D-glucuronate isomerase (EC 5.3.1.17). Genes: kduI (HNO88_004153, A0A7W7KEX7)
  5-dehydro-4-deoxy-D-glucuronate = 3-deoxy-D-glycero-2,5-hexodiulosonate [RHEA:23896]

Pathway: pectin degradation (glycan metabolism) in Novosphingobium chloroacetimidivorans.
